Organism: Flavobacterium piscinae. Proteins placed by automatic annotation (unreviewed entries).

Sub-pathway: L-homoserine from L-aspartate
Step 1 of 3: aspartate kinase (EC 2.7.2.4). Genes: EQG68_04380 (A0A4Q1KTT9)
  L-aspartate + ATP = 4-phospho-L-aspartate + ADP [RHEA:23776]
Step 1 of 3: aspartate kinase (EC 2.7.2.4); homoserine dehydrogenase (EC 1.1.1.3). Genes: EQG68_10105 (A0A4Q1KP65)
  L-aspartate + ATP = 4-phospho-L-aspartate + ADP [RHEA:23776]
  L-homoserine + NAD(+) = L-aspartate 4-semialdehyde + NADH + H(+) [RHEA:15757]
  L-homoserine + NADP(+) = L-aspartate 4-semialdehyde + NADPH + H(+) [RHEA:15761]
Step 2 of 3: aspartate-semialdehyde dehydrogenase (EC 1.2.1.11). Genes: asd (EQG68_00060, A0A4Q1L0X4)
  L-aspartate 4-semialdehyde + phosphate + NADP(+) = 4-phospho-L-aspartate + NADPH + H(+) [RHEA:24284]

Sub-pathway: L-methionine from L-homocysteine (MetH route)
Step 1 of 1: methionine synthase (EC 2.1.1.13). Genes: EQG68_01405 (A0A4Q1KZ12)
  (6S)-5-methyl-5,6,7,8-tetrahydrofolate + L-homocysteine = (6S)-5,6,7,8-tetrahydrofolate + L-methionine [RHEA:11172]

Pathway: L-methionine biosynthesis via de novo pathway (amino-acid biosynthesis) in Flavobacterium piscinae.
